L-tryptophan biosynthesis in Pseudomonas borbori

Class: Amino-acid biosynthesis. Proteins placed by automatic annotation (unreviewed entries).

Sub-pathway: L-tryptophan from chorismate
Step 1 of 5: anthranilate synthase (EC 4.1.3.27). Genes: trpE (SAMN05216190_15318, A0A1I5XA07)
  chorismate + L-glutamine = anthranilate + pyruvate + L-glutamate + H(+) [RHEA:21732]
Step 2 of 5: anthranilate phosphoribosyltransferase (EC 2.4.2.18). Genes: trpD (SAMN05216190_15316, A0A1I5X9Y5)
  N-(5-phospho-beta-D-ribosyl)anthranilate + diphosphate = 5-phospho-alpha-D-ribose 1-diphosphate + anthranilate [RHEA:11768]
Step 3 of 5: phosphoribosylanthranilate isomerase (EC 5.3.1.24). Genes: trpF (SAMN05216190_110140, A0A1I5QEL0)
  N-(5-phospho-beta-D-ribosyl)anthranilate = 1-(2-carboxyphenylamino)-1-deoxy-D-ribulose 5-phosphate [RHEA:21540]
Step 4 of 5: indole-3-glycerol-phosphate synthase (EC 4.1.1.48). Genes: trpC (SAMN05216190_15315, A0A1I5X9W3)
  1-(2-carboxyphenylamino)-1-deoxy-D-ribulose 5-phosphate + H(+) = (1S,2R)-1-C-(indol-3-yl)glycerol 3-phosphate + CO2 + H2O [RHEA:23476]
Step 5 of 5: tryptophan synthase (EC 4.2.1.20). Genes: trpB (SAMN05216190_11673, A0A1I5SJZ1), trpA (SAMN05216190_11674, A0A1I5SK13)
  (1S,2R)-1-C-(indol-3-yl)glycerol 3-phosphate + L-serine = D-glyceraldehyde 3-phosphate + L-tryptophan + H2O [RHEA:10532]
